Aromatic amino acid biosynthesis in Belliella baltica DSM 15883

Genome GCF_000265405.1 (Bacteroidota); 17 of 23 orthologous groups present.

- AroGA, 3-deoxy-D-arabino-heptulosonate 7-phosphate (DAHP) synthase (COG2876; EC 2.5.1.54): BELBA_RS11150 (WP_041779328.1, 352 aa), BELBA_RS11155 (WP_014772799.1, 365 aa), BELBA_RS16650 (WP_014773843.1, 339 aa)
- AroB, 3-dehydroquinate synthetase (COG0337; EC 4.2.3.4): BELBA_RS11160 (WP_041779637.1, 343 aa)
- AroQ, 3-dehydroquinate dehydratase (COG0757; EC 4.2.1.10): BELBA_RS02505 (WP_014771182.1, 143 aa)
- AroE, Shikimate 5-dehydrogenase (COG0169; EC 1.1.1.25): BELBA_RS04475 (WP_014771567.1, 246 aa)
- AroK, Shikimate kinase (COG0703; EC 2.7.1.71): BELBA_RS00775 (WP_014770845.1, 176 aa)
- AroA, 5-enolpyruvylshikimate-3-phosphate synthase (COG0128; EC 2.5.1.19): BELBA_RS11165 (WP_014772801.1, 403 aa)
- AroC, Chorismate synthase (COG0082; EC 4.2.3.5): BELBA_RS05890 (WP_014771830.1, 358 aa)
- PheA, Chorismate mutase (COG1605; EC 5.4.99.5): BELBA_RS11150 (WP_041779328.1, 352 aa), BELBA_RS11155 (WP_014772799.1, 365 aa)
- PheA2, Prephenate dehydratase (COG0077; EC 4.2.1.51): BELBA_RS11170 (WP_014772802.1, 272 aa)
- TyrA, Prephenate dehydrogenase (COG0287; EC 1.3.1.12): BELBA_RS11180 (WP_014772804.1, 282 aa)
- TrpE, Anthranilate/para-aminobenzoate synthases component I (COG0147): BELBA_RS16685 (WP_014773850.1, 468 aa), BELBA_RS16905 (WP_014773893.1, 420 aa)
- PabA, Anthranilate/para-aminobenzoate synthase component II (glutamine amidotransferase) (COG0512): BELBA_RS07235 (WP_014772080.1, 187 aa), BELBA_RS16680 (WP_014773849.1, 186 aa)
- TrpD, Anthranilate phosphoribosyltransferase glycosyltransferase domain (COG0547; EC 2.4.2.18): BELBA_RS16675 (WP_014773848.1, 336 aa)
- TrpF, Phosphoribosylanthranilate isomerase (COG0135; EC 5.3.1.24): BELBA_RS12980 (WP_014773149.1, 208 aa), BELBA_RS16665 (WP_014773846.1, 208 aa)
- TrpC, Indole-3-glycerol phosphate synthase (COG0134; EC 4.1.1.48): BELBA_RS16670 (WP_014773847.1, 274 aa)
- TrpA, Tryptophan synthase alpha chain (COG0159; EC 4.2.1.20): BELBA_RS16655 (WP_014773844.1, 257 aa)
- TrpB, Tryptophan synthase beta chain (COG0133; EC 4.2.1.20): BELBA_RS16660 (WP_014773845.1, 392 aa)
Not found in this genome: AroG1 (COG0722), AroG2 (COG3200), AroD (COG0710), AroK2 (COG1685), AroH (COG4401), TrpB2 (COG1350)
